Organism: Pseudoxanthomonas wuyuanensis. Proteins placed by automatic annotation (unreviewed entries).

Sub-pathway: acetoacetate and fumarate from L-phenylalanine
Step 1 of 6: phenylalanine 4-monooxygenase (EC 1.14.16.1). Genes: SAMN06296416_11262 (A0A286DER2)
  (6R)-L-erythro-5,6,7,8-tetrahydrobiopterin + L-phenylalanine + O2 = (4aS,6R)-4a-hydroxy-L-erythro-5,6,7,8-tetrahydrobiopterin + L-tyrosine [RHEA:20273]
Step 4 of 6: homogentisate 1,2-dioxygenase (EC 1.13.11.5). Genes: hmgA (SAMN06296416_103267, A0A286D6R0)
  homogentisate + O2 = 4-maleylacetoacetate + H(+) [RHEA:15449]

Pathway: L-phenylalanine degradation (amino-acid degradation) in Pseudoxanthomonas wuyuanensis.
